One subsystem of EMBL GEMs Kaistia granuli DSM 23481 Ko04, a genome-scale metabolic model of Kaistia granuli DSM 23481 Ko04: 18 reactions and 19 genes.
The model file names no subsystems; reactions are grouped by the subsystem or pathway that their identifiers have in BiGG, VMH, KEGG or MetaCyc, so a group may be only a fragment of its pathway.

reaction | equation | compartment | EC | gene rule | PMID
3-hydroxyisobutyryl-CoA hydrolase | H2O + (S)-3-Hydroxyisobutyryl-CoA -> CoA + H+ + 3-Hydroxy-2-methylpropanoate | cytosol | 3.1.2.4 | - | -
3-hydroxyisobutyrate dehydrogenase | NAD+ + 3-Hydroxy-2-methylpropanoate -> H+ + NADH + (S)-Methylmalonate semialdehyde | cytosol | 1.1.1.35 | WP_018181461.1 | -
Acetolactate synthase | H+ + 2 Pyruvate -> (S)-2-Acetolactate + CO2 | cytosol | 2.2.1.6 | WP_018181119.1 or (WP_018183470.1 and WP_018183471.1) | -
Ketol-acid reductoisomerase (2,3-dihydroxy-3-methylbutanoate) | (R)-2,3-Dihydroxy-3-methylbutanoate + NADP+ <-> (S)-2-Acetolactate + H+ + NADPH | cytosol | 1.1.1.86 | WP_018183465.1 | -
Acyl CoA dehydrogenase  isobutyryl CoA | O2 + 2 Isobutyryl-CoA -> 2 H2O + 2 2-Methylprop-2-enoyl-CoA | cytosol | 1.3.99.2 | - | -
Dihydroxy-acid dehydratase (2,3-dihydroxy-3-methylbutanoate) | (R)-2,3-Dihydroxy-3-methylbutanoate -> 3-Methyl-2-oxobutanoate + H2O | cytosol | 4.2.1.9 | WP_018181468.1 or WP_018182848.1 or WP_018183048.1 or WP_018183379.1 or WP_018183791.1 | -
2-isopropylmalate synthase | 3-Methyl-2-oxobutanoate + Acetyl-CoA + H2O -> 3-Carboxy-3-hydroxy-4-methylpentanoate + CoA + H+ | cytosol | 2.3.3.13 | WP_018184622.1 or WP_018185049.1 | -
2-isopropylmalate hydratase | 2-Isopropylmaleate + H2O <-> 3-Carboxy-3-hydroxy-4-methylpentanoate | cytosol | 4.2.1.33 | WP_018183300.1 or (WP_018183296.1 and WP_018183300.1) | -
Valine transaminase | 2-Oxoglutarate + L-Valine <-> 3-Methyl-2-oxobutanoate + L-Glutamate | cytosol | 2.6.1.6 | WP_018183711.1 | -
Isoleucine transaminase | 2-Oxoglutarate + L-Isoleucine <-> (S)-3-Methyl-2-oxopentanoate + L-Glutamate | cytosol | 2.6.1.42 | WP_018183711.1 | -
Leucine transaminase (irreversible) | 4-Methyl-2-oxopentanoate + L-Glutamate -> 2-Oxoglutarate + L-Leucine | cytosol | 2.6.1.67 | WP_018183711.1 | -
3-isopropylmalate dehydrogenase | 3-Carboxy-2-hydroxy-4-methylpentanoate + NAD+ -> 3-Carboxy-4-methyl-2-oxopentanoate + H+ + NADH | cytosol | 1.1.1.85 | WP_018183051.1 | -
2-Oxo-4-methyl-3-carboxypentanoate decarboxylation | 3-Carboxy-4-methyl-2-oxopentanoate + H+ -> 4-Methyl-2-oxopentanoate + CO2 | cytosol | 1.1.1.85 | none (spontaneous) | -
3-isopropylmalate dehydratase | 3-Carboxy-2-hydroxy-4-methylpentanoate <-> 2-Isopropylmaleate + H2O | cytosol | 4.2.1.33 | WP_018183300.1 or (WP_018183296.1 and WP_018183300.1) | -
L-threonine deaminase | L-Threonine -> 2-Oxobutanoate + Ammonium | cytosol | 4.3.1.19 | WP_018183218.1 or WP_018184429.1 or WP_026304097.1 | -
2-aceto-2-hydroxybutanoate synthase | 2-Oxobutanoate + H+ + Pyruvate -> (S)-2-Aceto-2-hydroxybutanoate + CO2 | cytosol | 2.2.1.6 | WP_018183470.1 and WP_018183471.1 | -
Ketol-acid reductoisomerase (2-Acetolactate) | (S)-2-Aceto-2-hydroxybutanoate + H+ + NADPH <-> (R)-2,3-Dihydroxy-3-methylpentanoate + NADP+ | cytosol | 1.1.1.86 | WP_018183465.1 | -
Dihydroxy-acid dehydratase (2,3-dihydroxy-3-methylpentanoate) | (R)-2,3-Dihydroxy-3-methylpentanoate -> (S)-3-Methyl-2-oxopentanoate + H2O | cytosol | 4.2.1.9 | WP_018181468.1 or WP_018182848.1 or WP_018183048.1 or WP_018183379.1 or WP_018183791.1 | -

Genes: WP_018183470.1, WP_018183471.1, WP_018181119.1, WP_018181468.1, WP_018182848.1, WP_018183048.1, WP_018183379.1, WP_018183791.1, WP_018181461.1, WP_018183711.1, WP_018183051.1, WP_018183300.1, WP_018183296.1, WP_018184622.1, WP_018185049.1, WP_018183465.1, WP_018183218.1, WP_018184429.1, WP_026304097.1

Subsystem: Valine, leucine, and isoleucine metabolism